Organism: Carica papaya
Source: MapMan bin assignment (PLAZA 5.0)

Genes assigned to this bin (1):
- Cpa.g.sc23.2

MapMan bin: Protein biosynthesis > mRNA quality control > NGD No-Go Decay > DOM34-HBS1 aberrant mRNA detection complex > GTPase component HBS1/SPL33/SKI7
Identifier: 17.3.3.1.2
Parent bin: Protein biosynthesis > mRNA quality control > NGD No-Go Decay > DOM34-HBS1 aberrant mRNA detection complex
